UMP biosynthesis via de novo pathway in Bradymonas sediminis

Class: Pyrimidine metabolism. Proteins placed by automatic annotation (unreviewed entries).

Sub-pathway: (S)-dihydroorotate from bicarbonate
Step 1 of 3: carbamoyl-phosphate synthase (glutamine-hydrolyzing) (EC 6.3.5.5); glutaminase (EC 3.5.1.2). Genes: carA (DN745_14845, A0A2Z4FP67)
  hydrogencarbonate + L-glutamine + 2 ATP + H2O = carbamoyl phosphate + L-glutamate + 2 ADP + phosphate + 2 H(+) [RHEA:18633]
  L-glutamine + H2O = L-glutamate + NH4(+) [RHEA:15889]
Step 1 of 3: carbamoyl-phosphate synthase (glutamine-hydrolyzing) (EC 6.3.5.5); carbamoyl-phosphate synthase (ammonia) (EC 6.3.4.16). Genes: carB (DN745_10655, A0A2Z4FLH2)
  hydrogencarbonate + L-glutamine + 2 ATP + H2O = carbamoyl phosphate + L-glutamate + 2 ADP + phosphate + 2 H(+) [RHEA:18633]
  hydrogencarbonate + NH4(+) + 2 ATP = carbamoyl phosphate + 2 ADP + phosphate + 2 H(+) [RHEA:18029]
